# Porphyrin metabolism - Azospirillum humicireducens
KEGG pathway ahu00860
Organism: Azospirillum humicireducens (Prokaryotes > Bacteria > Alphaproteobacteria > Azospirillum)
Genes are placed on KEGG's reference pathway by orthology. The organism may not use every step.
Class: Metabolism > Metabolism of cofactors and vitamins

Porphyrins are a group of chemical compounds with the backbone ring structure consisting of four linked pyrrole units. Metal complexes of porphyrins, as well as those of corrinoids with the one-carbon shorter ring structure, play important biological roles. They include iron-containing heme, magnesium-containing chlorophyll, nickel-containing coenzyme F430 and cobalt-containing cobamide (such as vitamin B12 coenzyme) as shown in this map.

## Cobalamin biosynthesis, cobyrinate a,c-diamide => cobalamin (module M00122, complete in this genome)
1) Cob(II)yrinate a,c diamide => Adenosyl cobyrinate a,c diamide. 2 ATP + 2 Cob(II)yrinate a,c diamide + [Reduced NADPH---hemoprotein reductase] <=> 2 Triphosphate + 2 Adenosyl cobyrinate a,c diamide + [Oxidized NADPH---hemoprotein reductase] (R12184, EC 2.5.1.17). Catalysed by cob(I)alamin adenosyltransferase: A6A40_13935; cob(I)alamin adenosyltransferase: cobO (A6A40_05635).
2) Adenosyl cobyrinate a,c diamide => Adenosyl cobyrinate hexaamide. Adenosyl cobyrinate a,c diamide + 4 L-Glutamine + 4 ATP + 4 H2O <=> Adenosyl cobyrinate hexaamide + 4 L-Glutamate + 4 Orthophosphate + 4 ADP (R05225, EC 6.3.5.10). Catalysed by adenosylcobyric acid synthase: A6A40_05630.
3) Adenosyl cobyrinate hexaamide => Adenosyl cobinamide. ATP + Adenosyl cobyrinate hexaamide + (R)-1-Aminopropan-2-ol <=> ADP + Orthophosphate + Adenosyl cobinamide (R07302, EC 6.3.1.10). Catalysed by cobalamin biosynthesis protein CobC: A6A40_24750; adenosylcobinamide-phosphate synthase: A6A40_02420, cobD (A6A40_24755).
4) Adenosyl cobinamide => Adenosyl cobinamide phosphate. Adenosyl cobinamide + ATP <=> Adenosyl cobinamide phosphate + ADP (R05221, EC 2.7.1.156). Catalysed by adenosylcobinamide kinase / adenosylcobinamide-phosphate guanylyltransferase: A6A40_05640. Alternatively: Adenosyl cobinamide + GTP <=> Adenosyl cobinamide phosphate + GDP (R06558, EC 2.7.1.156). Catalysed by adenosylcobinamide kinase / adenosylcobinamide-phosphate guanylyltransferase: A6A40_05640.
  Alternative to steps 3-4: Adenosyl cobyrinate hexaamide => Adenosyl cobinamide phosphate. Adenosyl cobyrinate hexaamide + D-1-Aminopropan-2-ol O-phosphate + ATP <=> Adenosyl cobinamide phosphate + ADP + Orthophosphate (R06529, EC 6.3.1.10). Catalysed by cobalamin biosynthesis protein CobC: A6A40_24750; adenosylcobinamide-phosphate synthase: A6A40_02420, cobD.
5) Adenosyl cobinamide phosphate => Adenosine-GDP-cobinamide. Adenosyl cobinamide phosphate + GTP <=> Adenosine-GDP-cobinamide + Diphosphate (R05222, EC 2.7.7.62). Catalysed by adenosylcobinamide kinase / adenosylcobinamide-phosphate guanylyltransferase: A6A40_05640.
6) New starting compound: Dimethylbenzimidazole => N1-(5-Phospho-alpha-D-ribosyl)-5,6-dimethylbenzimidazole. Nicotinate D-ribonucleotide + Dimethylbenzimidazole <=> Nicotinate + N1-(5-Phospho-alpha-D-ribosyl)-5,6-dimethylbenzimidazole + H+ (R04148, EC 2.4.2.21). Catalysed by nicotinate-nucleotide--dimethylbenzimidazole phosphoribosyltransferase: cobT (A6A40_01460).
7) N1-(5-Phospho-alpha-D-ribosyl)-5,6-dimethylbenzimidazole => alpha-Ribazole. N1-(5-Phospho-alpha-D-ribosyl)-5,6-dimethylbenzimidazole + H2O <=> alpha-Ribazole + Orthophosphate (R04594, EC 3.1.3.73). Catalysed by alpha-ribazole phosphatase: A6A40_09875.
8) Adenosine-GDP-cobinamide + alpha-Ribazole => Cobamide coenzyme. Cobamide coenzyme + GMP <=> Adenosine-GDP-cobinamide + alpha-Ribazole (R05223, EC 2.7.8.26). Catalysed by adenosylcobinamide-GDP ribazoletransferase: cobS (A6A40_09870).

## Cobalamin biosynthesis, anaerobic, uroporphyrinogen III => sirohydrochlorin => cobyrinate a,c-diamide (module M00924, partly present)
1) Uroporphyrinogen III => Precorrin 2. 2 S-Adenosyl-L-methionine + Uroporphyrinogen III <=> 2 S-Adenosyl-L-homocysteine + Precorrin 2 (R03194, EC 2.1.1.107). Catalysed by uroporphyrin-III C-methyltransferase: cobA (A6A40_14110), cobA (A6A40_26590).
2) Precorrin 2 => Sirohydrochlorin. Precorrin 2 + NAD+ <=> Sirohydrochlorin + NADH + H+ (R03947, EC 1.3.1.76). Catalysed by precorrin-2 dehydrogenase: A6A40_03180.
3) Sirohydrochlorin => Cobalt-sirohydrochlorin. Reaction R05807. No gene is listed for this step.
4) Cobalt-sirohydrochlorin => Cobalt-factor III. Cobalt-sirohydrochlorin + S-Adenosyl-L-methionine <=> Cobalt-factor III + S-Adenosyl-L-homocysteine (R05808, EC 2.1.1.151). Catalysed by precorrin-2/cobalt-factor-2 C20-methyltransferase: A6A40_26625.
5) Cobalt-factor III => Cobalt-precorrin 4. S-Adenosyl-L-methionine + Cobalt-factor III + Reduced acceptor <=> S-Adenosyl-L-homocysteine + Cobalt-precorrin 4 + Acceptor (R11580, EC 2.1.1.272). Catalysed by precorrin-3B C17-methyltransferase / cobalt-factor III methyltransferase: cobJ (A6A40_26620).
6) Cobalt-precorrin 4 => Cobalt-precorrin 5A. Cobalt-precorrin 4 + S-Adenosyl-L-methionine <=> Cobalt-precorrin 5A + S-Adenosyl-L-homocysteine (R05810, EC 2.1.1.271). Catalysed by precorrin-4/cobalt-precorrin-4 C11-methyltransferase: cobM (A6A40_26600).
7) Cobalt-precorrin 5A => Cobalt-precorrin 5B. Cobalt-precorrin 5A + H2O <=> Cobalt-precorrin 5B + Acetaldehyde (R07772, EC 3.7.1.12). Catalysed by cobalt-precorrin 5A hydrolase: A6A40_26605.
8) Cobalt-precorrin 5B => Cobalt-precorrin 6. Cobalt-precorrin 5B + S-Adenosyl-L-methionine <=> Cobalt-precorrin 6 + S-Adenosyl-L-homocysteine (R07773, EC 2.1.1.195). Catalysed by cobalt-precorrin-5B (C1)-methyltransferase: A6A40_26595.
9) Cobalt-precorrin 6 => Cobalt-dihydro-precorrin 6. Cobalt-precorrin 6 + NADH + H+ <=> Cobalt-dihydro-precorrin 6 + NAD+ (R05812, EC 1.3.1.106). Catalysed by precorrin-6A/cobalt-precorrin-6A reductase: A6A40_26615.
10) Cobalt-dihydro-precorrin 6 => Cobalt-precorrin 7. Cobalt-dihydro-precorrin 6 + S-Adenosyl-L-methionine <=> Cobalt-precorrin 7 + S-Adenosyl-L-homocysteine + CO2 (R07774, EC 2.1.1.196). Catalysed by precorrin-6B C5,15-methyltransferase / cobalt-precorrin-6B C5,C15-methyltransferase: A6A40_26610.
11) Cobalt-precorrin 7 => Cobalt-precorrin 8. Cobalt-precorrin 7 + S-Adenosyl-L-methionine <=> Cobalt-precorrin 8 + S-Adenosyl-L-homocysteine (R07775, EC 2.1.1.289). Catalysed by precorrin-6B C5,15-methyltransferase / cobalt-precorrin-6B C5,C15-methyltransferase: A6A40_26610.
12) Cobalt-precorrin 8 <=> Cobyrinate (R05814, EC 5.4.99.60). Catalysed by precorrin-8X/cobalt-precorrin-8 methylmutase: A6A40_26630.
13) Cobyrinate => Cob(II)yrinate a,c diamide. Cobyrinate + 2 L-Glutamine + 2 ATP + 2 H2O <=> Cob(II)yrinate a,c diamide + 2 L-Glutamate + 2 ADP + 2 Orthophosphate (R05815, EC 6.3.5.11). Catalysed by cobyrinic acid a,c-diamide synthase: A6A40_26585.

## Heme biosynthesis, plants and bacteria, glutamate => heme (module M00121, partly present)
1) L-Glutamate => L-Glutamyl-tRNA(Glu). tRNA(Glu) + L-Glutamate + ATP <=> L-Glutamyl-tRNA(Glu) + Diphosphate + AMP (R05578, EC 6.1.1.17). Catalysed by glutamyl-tRNA synthetase: A6A40_04615, A6A40_09275.
2) L-Glutamyl-tRNA(Glu) => (S)-4-Amino-5-oxopentanoate. L-Glutamyl-tRNA(Glu) + NADPH + H+ <=> (S)-4-Amino-5-oxopentanoate + tRNA(Glu) + NADP+ (R04109, EC 1.2.1.70). Catalysed by glutamyl-tRNA reductase: A6A40_11415.
3) (S)-4-Amino-5-oxopentanoate => 5-Aminolevulinate. Reaction R02272. No gene is listed for this step.
4) 5-Aminolevulinate => Porphobilinogen. 2 5-Aminolevulinate <=> Porphobilinogen + 2 H2O (R00036, EC 4.2.1.24). Catalysed by porphobilinogen synthase: A6A40_04720.
5) Porphobilinogen => Hydroxymethylbilane. 4 Porphobilinogen + H2O <=> Hydroxymethylbilane + 4 Ammonia (R00084, EC 2.5.1.61). Catalysed by hydroxymethylbilane synthase: A6A40_01005.
6) Hydroxymethylbilane => Uroporphyrinogen III. Hydroxymethylbilane <=> Uroporphyrinogen III + H2O (R03165, EC 4.2.1.75). Catalysed by uroporphyrinogen-III synthase: A6A40_01000, A6A40_13380.
7) Uroporphyrinogen III => Coproporphyrinogen III. Uroporphyrinogen III <=> Coproporphyrinogen III + 4 CO2 (R03197, EC 4.1.1.37). Catalysed by uroporphyrinogen decarboxylase: A6A40_12175.
8) Coproporphyrinogen III => Protoporphyrinogen IX. Coproporphyrinogen III + Oxygen <=> Protoporphyrinogen IX + 2 CO2 + 2 H2O (R03220, EC 1.3.3.3). Catalysed by coproporphyrinogen III oxidase: A6A40_28305. Alternatively: Coproporphyrinogen III + 2 S-Adenosyl-L-methionine <=> Protoporphyrinogen IX + 2 CO2 + 2 L-Methionine + 2 5'-Deoxyadenosine (R06895, EC 1.3.98.3). Catalysed by oxygen-independent coproporphyrinogen III oxidase: hemN (A6A40_10880).
9) Protoporphyrinogen IX => Protoporphyrin. Protoporphyrinogen IX + 3 Acceptor <=> Protoporphyrin + 3 Reduced acceptor (R12605, EC 1.3.99.-). Catalysed by protoporphyrinogen IX oxidase: hemJ (A6A40_12185), A6A40_16610.
10) Protoporphyrin => Heme. Protoporphyrin + Fe2+ <=> Heme + 2 H+ (R00310, EC 4.98.1.1). Catalysed by protoporphyrin/coproporphyrin ferrochelatase: hemH (A6A40_12180).

## Cobalamin biosynthesis, aerobic, uroporphyrinogen III => precorrin 2 => cobyrinate a,c-diamide (module M00925, partly present)
1) Uroporphyrinogen III => Precorrin 2. Reaction R03194 (cobA), as in step 1 of module M00924.
2) Precorrin 2 => Precorrin 3A. S-Adenosyl-L-methionine + Precorrin 2 <=> S-Adenosyl-L-homocysteine + Precorrin 3A + H+ (R03948, EC 2.1.1.130). Catalysed by precorrin-2/cobalt-factor-2 C20-methyltransferase: A6A40_26625.
3) Precorrin 3A => Precorrin 3B. Reaction R05217. No gene is listed for this step.
4) Precorrin 3B => Precorrin 4. S-Adenosyl-L-methionine + Precorrin 3B <=> S-Adenosyl-L-homocysteine + Precorrin 4 (R05180, EC 2.1.1.131). Catalysed by precorrin-3B C17-methyltransferase / cobalt-factor III methyltransferase: cobJ.
5) Precorrin 4 => Precorrin 5. S-Adenosyl-L-methionine + Precorrin 4 <=> S-Adenosyl-L-homocysteine + Precorrin 5 (R05181, EC 2.1.1.133). Catalysed by precorrin-4/cobalt-precorrin-4 C11-methyltransferase: cobM.
6) Precorrin 5 => Precorrin 6X. Reaction R05219. No gene is listed for this step.
7) Precorrin 6X => Precorrin 6Y. Precorrin 6Y + NADP+ <=> Precorrin 6X + NADPH + H+ (R05150, EC 1.3.1.54). Catalysed by precorrin-6A/cobalt-precorrin-6A reductase: A6A40_26615.
8) Precorrin 6Y => Precorrin 8X. 2 S-Adenosyl-L-methionine + Precorrin 6Y <=> 2 S-Adenosyl-L-homocysteine + Precorrin 8X + CO2 (R05149, EC 2.1.1.132). Catalysed by precorrin-6B C5,15-methyltransferase / cobalt-precorrin-6B C5,C15-methyltransferase: A6A40_26610.
9) Precorrin 8X <=> Hydrogenobyrinate (R05177, EC 5.4.99.61). Catalysed by precorrin-8X/cobalt-precorrin-8 methylmutase: A6A40_26630.
10) Hydrogenobyrinate => Hydrogenobyrinate a,c diamide. Hydrogenobyrinate + 2 L-Glutamine + 2 ATP + 2 H2O <=> Hydrogenobyrinate a,c diamide + 2 Orthophosphate + 2 L-Glutamate + 2 ADP (R05224, EC 6.3.5.9). Catalysed by cobyrinic acid a,c-diamide synthase: A6A40_26585.
11) Hydrogenobyrinate a,c diamide => Cob(II)yrinate a,c diamide. Hydrogenobyrinate a,c diamide + Cobalt ion + ATP + H2O <=> Cob(II)yrinate a,c diamide + Orthophosphate + ADP + H+ (R05227, EC 6.6.1.2). Catalysed by cobaltochelatase CobN: A6A40_26640; cobaltochelatase CobS: cobS (A6A40_11815); cobaltochelatase CobT: cobT (A6A40_11825).

## Further reactions
  Coproporphyrin III => Fe-coproporphyrin III. Fe-coproporphyrin III + 2 H+ <=> Coproporphyrin III + Fe2+ (R11329, EC 4.99.1.9). Catalysed by protoporphyrin/coproporphyrin ferrochelatase: hemH.
  Glycine => 5-Aminolevulinate. Succinyl-CoA + Glycine <=> 5-Aminolevulinate + CoA + CO2 (R00830, EC 2.3.1.37). Catalysed by 5-aminolevulinate synthase: hemA (A6A40_10805).
  Cob(I)yrinate a,c diamide => Adenosyl cobyrinate a,c diamide. Cob(I)yrinate a,c diamide + ATP <=> Adenosyl cobyrinate a,c diamide + Triphosphate (R05220, EC 2.5.1.17). Catalysed by cob(I)alamin adenosyltransferase: A6A40_13935; cob(I)alamin adenosyltransferase: cobO.
  Uroporphyrinogen I => Coproporphyrinogen I. Uroporphyrinogen I <=> Coproporphyrinogen I + 4 CO2 (R04972, EC 4.1.1.37). Catalysed by uroporphyrinogen decarboxylase: A6A40_12175.
  Fe2+ => Fe3+. Oxygen + 4 Fe2+ + 4 H+ <=> 4 Fe3+ + 2 H2O (R00078, EC 1.16.3.1). Catalysed by bacterioferritin: bfr (A6A40_09800), bfr (A6A40_09805).
  Heme => Heme O. Heme + H2O + trans,trans-Farnesyl diphosphate <=> Heme O + Diphosphate (R07411, EC 2.5.1.141). Catalysed by heme o synthase: A6A40_06205.
  Heme O => Heme A. Heme O + H2O + 2 Acceptor <=> Heme A + 2 Reduced acceptor (R07412, EC 1.17.99.9). Catalysed by heme a synthase: A6A40_10715.
  Heme => Biliverdin-IX-delta + Fe2+. Heme + 3 Reduced acceptor + 3 Oxygen <=> Biliverdin-IX-delta + CO + Fe2+ + 3 Acceptor + 3 H2O (R11816, EC 1.14.99.58). Catalysed by heme oxygenase (biliverdin-IX-beta and delta-forming): A6A40_11890.
  Heme => Biliverdin-IX-beta + Fe2+. Heme + 3 Reduced acceptor + 3 Oxygen <=> Biliverdin-IX-beta + CO + Fe2+ + 3 Acceptor + 3 H2O (R11817, EC 1.14.99.58). Catalysed by heme oxygenase (biliverdin-IX-beta and delta-forming): A6A40_11890.
  Cob(I)alamin => Cobamide coenzyme. ATP + Cob(I)alamin <=> Triphosphate + Cobamide coenzyme (R01492, EC 2.5.1.17). Catalysed by cob(I)alamin adenosyltransferase: A6A40_13935; cob(I)alamin adenosyltransferase: cobO.
  Cobinamide => Adenosyl cobinamide. ATP + Cobinamide <=> Triphosphate + Adenosyl cobinamide (R07268, EC 2.5.1.17). Catalysed by cob(I)alamin adenosyltransferase: A6A40_13935; cob(I)alamin adenosyltransferase: cobO.

## Compounds on the reference map, across all species
L-Glutamate; Heme; Glycine; L-Threonine; Cobamide coenzyme; 5-Aminolevulinate; Bilirubin; Biliverdin; Cytochrome c; Cob(II)alamin; Siroheme; Cob(I)alamin; Porphobilinogen; Aquacob(III)alamin; Hydroxymethylbilane; Uroporphyrinogen III; Protoporphyrinogen IX; Hemoglobin; Chlorophyllide; Protoporphyrin; Precorrin 2; Uroporphyrin III; 4,5-Dioxopentanoate; Cyanocobalamin; Protochlorophyllide; L-Glutamyl-tRNA(Glu); Transferrin[Fe(II)]2; Dimethylbenzimidazole; Transferrin[Fe(III)]2; (R)-1-Aminopropan-2-ol; Coproporphyrinogen III; Aminoimidazole ribotide; Magnesium protoporphyrin; (S)-4-Amino-5-oxopentanoate; D-1-Aminopropan-2-ol O-phosphate; Magnesium protoporphyrin monomethyl ester; N1-(5-Phospho-alpha-D-ribosyl)-5,6-dimethylbenzimidazole; Chlorophyll a; Chlorophyll b; Uroporphyrinogen I; Uroporphyrin I; Coproporphyrinogen I; Coproporphyrin I; Coproporphyrin III; Precorrin 3A; Cobyrinate; Cobinamide; alpha-Ribazole; Coenzyme F430; Sirohydrochlorin; Apoferritin; Apotransferrin; Oxyhemoglobin; Myoglobin; Cytochrome a; Catalase; Peroxidase; (3Z)-Phycocyanobilin; Bilirubin beta-diglucuronide; L-Urobilinogen; I-Urobilinogen; D-Urobilinogen; L-Urobilin; Urobilin; D-Urobilin; Pheophytin a; Bacteriopheophytin; (3Z)-Phycoerythrobilin; (3Z)-Phytochromobilin; Precorrin 6Y; Precorrin 6X; Hydrogenobyrinate; Precorrin 3B; Precorrin 4; Precorrin 8X; Precorrin 5; Hydrogenobyrinate a,c diamide; Cob(II)yrinate a,c diamide; Cob(I)yrinate a,c diamide; Adenosyl cobyrinate a,c diamide; Adenosyl cobyrinate hexaamide; Adenosyl cobinamide; Adenosyl cobinamide phosphate; Adenosine-GDP-cobinamide; Bacteriochlorophyll a; Bacteriochlorophyll b; Cobalt-sirohydrochlorin; Cobalt-precorrin 4; Cobalt-precorrin 6; Cobalt-dihydro-precorrin 6; Cobalt-precorrin 8; 15,16-Dihydrobiliverdin; 13(1)-Hydroxy-magnesium-protoporphyrin IX 13-monomethyl ester; 13(1)-Oxo-magnesium-protoporphyrin IX 13-monomethyl ester; Divinylprotochlorophyllide; Divinyl chlorophyllide a; Divinylchlorophyll a; Zn-Bacteriochlorophyll a; L-Threonine O-3-phosphate; Fe2+; Fe3+; Heme A; Heme O; Cobalt-precorrin 5A; Cobalt-precorrin 5B; Cobalt-precorrin 7; 7(1)-Hydroxychlorophyllide a; Chlorophyllide b; Cobalt-factor III; Pheophorbide a; Red chlorophyll catabolite; Pyropheophorbide a; Primary fluorescent chlorophyll catabolite; 7(1)-Hydroxychlorophyll a; 3-Vinylbacteriochlorophyllide a; 3-Hydroxyethylbacteriochlorophyllide a; 3-Hydroxyethylchlorophyllide a; Bacteriochlorophyllide a; Bacteriochlorophyllide b; 8-Ethyl-12-methyl-3-vinylbacteriochlorophyllide d; Bacteriochlorophyllide d; Bacteriochlorophyllide c; Bacteriochlorophyll d; Bacteriochlorophyll c; Ferritin; 5-Oxo-delta-bilirubin; Geranylgeranyl bacteriochlorophyllide a; Fe-coproporphyrin III; 8,12-Diethyl-3-vinylbacteriochlorophyllide d; 12-Ethyl-8-propyl-3-vinylbacteriochlorophyllide d; 12-Ethyl-8-isobutyl-3-vinylbacteriochlorophyllide d; 8-Ethyl-12-methylbacteriochlorophyllide d; 8,12-Diethylbacteriochlorophyllide d; 12-Ethyl-8-propylbacteriochlorophyllide d; 12-Ethyl-8-isobutylbacteriochlorophyllide d; Geranylgeranyl bacteriochlorophyllide b; Nickel-sirohydrochlorin; Nickel-sirohydrochlorin a,c-diamide; 15,17(3)-Seco-F430-17(3)-acid; Bacteriochlorophyllide e; Biliverdin-IX-delta; Biliverdin-IX-beta; 5-Hydroxybenzimidazole; 12,18-Didecarboxysiroheme; Dihydro-heme d1; Heme d1; 5-Methoxybenzimidazole; 5-Methoxy-6-methylbenzimidazole

## Modules complete in this genome
  Cobalamin biosynthesis, cobyrinate a,c-diamide => cobalamin (M00122)

## Related pathways
  Purine metabolism; Alanine, aspartate and glutamate metabolism; Glycine, serine and threonine metabolism; Riboflavin metabolism
